Organism: Carica papaya
Source: MapMan bin assignment (PLAZA 5.0)

Genes assigned to this bin (3):
- Cpa.g.sc36.17
- Cpa.g.sc37.170
- Cpa.g.sc6.261

MapMan bin: External stimuli response > temperature > cold response > cold-responsive mRNA chaperone (CSD)
Identifier: 26.4.3.2
Parent bin: External stimuli response > temperature > cold response
